A KEGG organism pathway
Organism: 'Nostoc azollae' 0708 (Prokaryotes > Bacteria > Cyanobacteriota > Trichormus)
Derived from the reference map by orthology, which does not show that the pathway is active here.
Only part of this genome's gene assignments is listed here.

## Reactions
  L-Alanine <=> D-Alanine (R00401, EC 5.1.1.1). Catalysed by alanine racemase: Aazo_0412.
  D-Alanine => D-Alanyl-D-alanine. ATP + 2 D-Alanine <=> ADP + Orthophosphate + D-Alanyl-D-alanine (R01150, EC 6.3.2.4). Catalysed by D-alanine-D-alanine ligase: Aazo_0272.
  D-Glutamine => D-Glutamate. D-Glutamine + H2O <=> D-Glutamate + Ammonia (R01579, EC 3.5.1.2). Catalysed by phosphoribosylformylglycinamidine synthase subunit PurQ / glutaminase: Aazo_3506.
  D-Glutamate => UDP-N-acetylmuramoyl-L-alanyl-D-glutamate. ATP + UDP-N-acetylmuramoyl-L-alanine + D-Glutamate <=> ADP + Orthophosphate + UDP-N-acetylmuramoyl-L-alanyl-D-glutamate (R02783, EC 6.3.2.9). Catalysed by UDP-N-acetylmuramoylalanine--D-glutamate ligase: Aazo_2985.
  D-Glutamate => N-Acetyl-D-glutamate. D-Glutamate + Acetyl-CoA <=> N-Acetyl-D-glutamate + CoA (R13096, EC 2.3.1.-). Catalysed by D-glutamate N-acetyltransferase: Aazo_1405.
  N-Acetyl-D-glutamate <=> N-Acetyl-L-glutamate (R13097, EC 5.1.1.25). Catalysed by L-Ala-D/L-Glu epimerase / N-acetyl-D-glutamate racemase: Aazo_1406.
  L-Glutamate <=> D-Glutamate (R00260, EC 5.1.1.3). Catalysed by glutamate racemase: Aazo_0860.
  LL-2,6-Diaminoheptanedioate <=> meso-2,6-Diaminoheptanedioate (R02735, EC 5.1.1.7). Catalysed by diaminopimelate epimerase: Aazo_1418.
  meso-2,6-Diaminoheptanedioate => L-Lysine. meso-2,6-Diaminoheptanedioate <=> L-Lysine + CO2 (R00451, EC 4.1.1.20). Catalysed by diaminopimelate decarboxylase: Aazo_4736.

This pathway is D-Amino acid metabolism - 'Nostoc azollae' 0708.
KEGG pathway naz00470
Class: Metabolism > Metabolism of other amino acids
